Trehalose biosynthesis in Paraburkholderia phytofirmans OLGA172

Class: Glycan biosynthesis. Proteins placed by automatic annotation (unreviewed entries).

Member: alpha,alpha-trehalose-phosphate synthase (UDP-forming) (EC 2.4.1.15). Genes: AYM40_14530 (A0A160FPV5), AYM40_04255 (A0A167VTV8), AYM40_10895 (A0A167VYZ6)
  D-glucose 6-phosphate + UDP-alpha-D-glucose = alpha,alpha-trehalose 6-phosphate + UDP + H(+) [RHEA:18889]
Member: trehalose-phosphatase (EC 3.1.3.12). Genes: AYM40_14535 (A0A160FLK5)
  alpha,alpha-trehalose 6-phosphate + H2O = alpha,alpha-trehalose + phosphate [RHEA:23420]
Other members. Genes: AYM40_22255 (A0A167W9S7)
